A KEGG organism pathway
Organism: Frondihabitans sucicola (Prokaryotes > Bacteria > Actinomycetota > Frondihabitans)
The steps and any description are KEGG's general ones. This genome's genes are matched to them by orthology.

Reactions:
L-Leucine <=> 4-Methyl-2-oxopentanoate. L-Leucine + 2-Oxoglutarate <=> 4-Methyl-2-oxopentanoate + L-Glutamate (R01090, EC 2.6.1.42). Catalysed by branched-chain amino acid aminotransferase: ilvE (GCM10025867_34680).
4-Methyl-2-oxopentanoate + Thiamin diphosphate => 3-Methyl-1-hydroxybutyl-ThPP. 4-Methyl-2-oxopentanoate + Thiamin diphosphate <=> 3-Methyl-1-hydroxybutyl-ThPP + CO2 (R07601, EC 1.2.4.4). Catalysed by 2-oxoisovalerate dehydrogenase E1 component subunit alpha: GCM10025867_06130; 2-oxoisovalerate dehydrogenase E1 component subunit beta: GCM10025867_06120.
3-Methyl-1-hydroxybutyl-ThPP + Enzyme N6-(lipoyl)lysine <=> [Dihydrolipoyllysine-residue (2-methylpropanoyl)transferase] S-(3-methylbutanoyl)dihydrolipoyllysine + Thiamin diphosphate (R07602, EC 1.2.4.4). Catalysed by 2-oxoisovalerate dehydrogenase E1 component subunit alpha: GCM10025867_06130; 2-oxoisovalerate dehydrogenase E1 component subunit beta: GCM10025867_06120.
[Dihydrolipoyllysine-residue (2-methylpropanoyl)transferase] S-(3-methylbutanoyl)dihydrolipoyllysine => 3-Methylbutanoyl-CoA + Enzyme N6-(dihydrolipoyl)lysine. 3-Methylbutanoyl-CoA + Enzyme N6-(dihydrolipoyl)lysine <=> CoA + [Dihydrolipoyllysine-residue (2-methylpropanoyl)transferase] S-(3-methylbutanoyl)dihydrolipoyllysine (R04097, EC 2.3.1.168). Catalysed by 2-oxoisovalerate dehydrogenase E2 component (dihydrolipoyl transacylase): GCM10025867_06110.
Enzyme N6-(dihydrolipoyl)lysine => Enzyme N6-(lipoyl)lysine. Enzyme N6-(dihydrolipoyl)lysine + NAD+ <=> Enzyme N6-(lipoyl)lysine + NADH + H+ (R07618, EC 1.8.1.4). Catalysed by dihydrolipoyl dehydrogenase: pdhD (GCM10025867_30470).
Propanoyl-CoA => (S)-Methylmalonyl-CoA. ATP + Propanoyl-CoA + HCO3- <=> ADP + Orthophosphate + (S)-Methylmalonyl-CoA (R01859, EC 6.4.1.3). Catalysed by acetyl-CoA/propionyl-CoA/long-chain acyl-CoA carboxylase, biotin carboxylase, biotin carboxyl carrier protein: GCM10025867_38210; propionyl-CoA/long-chain acyl-CoA carboxylase carboxyl transferase subunit: GCM10025867_38140.
(S)-Methylmalonyl-CoA <=> (R)-Methylmalonyl-CoA. (R)-Methylmalonyl-CoA <=> (S)-Methylmalonyl-CoA (R02765, EC 5.1.99.1). Catalysed by methylmalonyl-CoA/ethylmalonyl-CoA epimerase: GCM10025867_07180.
3-Methyl-2-oxobutanoic acid + Thiamin diphosphate => 2-Methyl-1-hydroxypropyl-ThPP. 3-Methyl-2-oxobutanoic acid + Thiamin diphosphate <=> 2-Methyl-1-hydroxypropyl-ThPP + CO2 (R07599, EC 1.2.4.4). Catalysed by 2-oxoisovalerate dehydrogenase E1 component subunit alpha: GCM10025867_06130; 2-oxoisovalerate dehydrogenase E1 component subunit beta: GCM10025867_06120.
2-Methyl-1-hydroxypropyl-ThPP + Enzyme N6-(lipoyl)lysine <=> [Dihydrolipoyllysine-residue (2-methylpropanoyl)transferase] S-(2-methylpropanoyl)dihydrolipoyllysine + Thiamin diphosphate (R07600, EC 1.2.4.4). Catalysed by 2-oxoisovalerate dehydrogenase E1 component subunit alpha: GCM10025867_06130; 2-oxoisovalerate dehydrogenase E1 component subunit beta: GCM10025867_06120.
(S)-3-Methyl-2-oxopentanoic acid + Thiamin diphosphate => 2-Methyl-1-hydroxybutyl-ThPP. (S)-3-Methyl-2-oxopentanoic acid + Thiamin diphosphate <=> 2-Methyl-1-hydroxybutyl-ThPP + CO2 (R07603, EC 1.2.4.4). Catalysed by 2-oxoisovalerate dehydrogenase E1 component subunit alpha: GCM10025867_06130; 2-oxoisovalerate dehydrogenase E1 component subunit beta: GCM10025867_06120.
Enzyme N6-(lipoyl)lysine + 2-Methyl-1-hydroxybutyl-ThPP => [Dihydrolipoyllysine-residue (2-methylpropanoyl)transferase] S-(2-methylbutanoyl)dihydrolipoyllysine + Thiamin diphosphate. 2-Methyl-1-hydroxybutyl-ThPP + Enzyme N6-(lipoyl)lysine <=> [Dihydrolipoyllysine-residue (2-methylpropanoyl)transferase] S-(2-methylbutanoyl)dihydrolipoyllysine + Thiamin diphosphate (R07604, EC 1.2.4.4). Catalysed by 2-oxoisovalerate dehydrogenase E1 component subunit alpha: GCM10025867_06130; 2-oxoisovalerate dehydrogenase E1 component subunit beta: GCM10025867_06120.
[Dihydrolipoyllysine-residue (2-methylpropanoyl)transferase] S-(2-methylbutanoyl)dihydrolipoyllysine => (S)-2-Methylbutanoyl-CoA + Enzyme N6-(dihydrolipoyl)lysine. (S)-2-Methylbutanoyl-CoA + Enzyme N6-(dihydrolipoyl)lysine <=> CoA + [Dihydrolipoyllysine-residue (2-methylpropanoyl)transferase] S-(2-methylbutanoyl)dihydrolipoyllysine (R03174, EC 2.3.1.168). Catalysed by 2-oxoisovalerate dehydrogenase E2 component (dihydrolipoyl transacylase): GCM10025867_06110.
2-Methylacetoacetyl-CoA => Propanoyl-CoA + Acetyl-CoA. Propanoyl-CoA + Acetyl-CoA <=> CoA + 2-Methylacetoacetyl-CoA (R00927, EC 2.3.1.16). Catalysed by acetyl-CoA acyltransferase: GCM10025867_30220.
Acetyl-CoA <=> Acetoacetyl-CoA. 2 Acetyl-CoA <=> CoA + Acetoacetyl-CoA (R00238, EC 2.3.1.16). Catalysed by acetyl-CoA acyltransferase: GCM10025867_30220.
[Dihydrolipoyllysine-residue (2-methylpropanoyl)transferase] S-(2-methylpropanoyl)dihydrolipoyllysine => 2-Methylpropanoyl-CoA + Enzyme N6-(dihydrolipoyl)lysine. 2-Methylpropanoyl-CoA + Enzyme N6-(dihydrolipoyl)lysine <=> CoA + [Dihydrolipoyllysine-residue (2-methylpropanoyl)transferase] S-(2-methylpropanoyl)dihydrolipoyllysine (R02662, EC 2.3.1.168). Catalysed by 2-oxoisovalerate dehydrogenase E2 component (dihydrolipoyl transacylase): GCM10025867_06110.
(S)-3-Hydroxyisobutyrate <=> (S)-Methylmalonate semialdehyde. (S)-3-Hydroxyisobutyrate + NAD+ <=> (S)-Methylmalonate semialdehyde + NADH + H+ (R05066, EC 1.1.1.31). Catalysed by 3-hydroxyisobutyrate dehydrogenase: ghr (GCM10025867_03040).
(S)-Methylmalonate semialdehyde => Methylmalonate. (S)-Methylmalonate semialdehyde + NAD+ + H2O <=> Methylmalonate + NADH + H+ (R03869, EC 1.2.1.3). Catalysed by aldehyde dehydrogenase (NAD+): GCM10025867_44580.
L-Valine <=> 3-Methyl-2-oxobutanoic acid. L-Valine + 2-Oxoglutarate <=> 3-Methyl-2-oxobutanoic acid + L-Glutamate (R01214, EC 2.6.1.42). Catalysed by branched-chain amino acid aminotransferase: ilvE.
2-Methyl-3-oxopropanoate => Propanoyl-CoA. 2-Methyl-3-oxopropanoate + CoA + NAD+ <=> Propanoyl-CoA + CO2 + NADH + H+ (R00922, EC 1.2.1.27). Catalysed by malonate-semialdehyde dehydrogenase (acetylating) / methylmalonate-semialdehyde dehydrogenase: GCM10025867_19140.
L-Isoleucine <=> (S)-3-Methyl-2-oxopentanoic acid. L-Isoleucine + 2-Oxoglutarate <=> (S)-3-Methyl-2-oxopentanoic acid + L-Glutamate (R02199, EC 2.6.1.42). Catalysed by branched-chain amino acid aminotransferase: ilvE.
L-3-Aminoisobutanoate <=> (S)-Methylmalonate semialdehyde. L-3-Aminoisobutanoate + 2-Oxoglutarate <=> (S)-Methylmalonate semialdehyde + L-Glutamate (R04188, EC 2.6.1.22). Catalysed by 4-aminobutyrate aminotransferase / (S)-3-amino-2-methylpropionate transaminase / 5-aminovalerate transaminase: gabT (GCM10025867_43790).

Name of this pathway: Valine, leucine and isoleucine degradation - Frondihabitans sucicola
KEGG pathway fsb00280
Class: Metabolism > Amino acid metabolism
